# Homologous recombination - Xanthomonas citri subsp. citri 306
KEGG pathway xac03440
Organism: Xanthomonas citri subsp. citri 306 (Prokaryotes > Bacteria > other Gammaproteobacteria > Xanthomonas)
Projected from a reference pathway through KEGG orthologs, so not all of it need apply to this organism.
Class: Genetic Information Processing > Replication and repair

Homologous recombination (HR) is essential for the accurate repair of DNA double-strand breaks (DSBs), potentially lethal lesions. HR takes place in the late S-G2 phase of the cell cycle and involves the generation of a single-stranded region of DNA, followed by strand invasion, formation of a Holliday junction, DNA synthesis using the intact strand as a template, branch migration and resolution. It is investigated that RecA/Rad51 family proteins play a central role. The breast cancer susceptibility protein Brca2 and the RecQ helicase BLM (Bloom syndrome mutated) are tumor suppressors that maintain genome integrity, at least in part, through HR.

## Genes
* recJ (XAC1865): single-stranded-DNA-specific exonuclease [K07462; EC 3.1.-.-]
* ssb (XAC2905): single-stranded DNA binding protein [K03111]
* ssb (XAC2211): single-stranded DNA binding protein [K03111]
* recF (XAC0003): DNA replication and repair RecF protein [K03629]
* recO (XAC1327): DNA repair protein [K03584]
* recR (XAC1111): recombination protein RecR [K06187]
* recA (XAC1740): RecA protein [K03553]
* polA (XAC4110): DNA polymerase I [K02335; EC 2.7.7.7]
* ruvA (XAC3149): holliday junction binding protein DNA helicase [K03550]
* ruvB (XAC3147): holliday junction binding protein DNA helicase [K03551; EC 5.6.2.4]
* ruvC (XAC3150): holliday junction resolvase [K01159; EC 3.1.21.10]
* recG (XAC3391): ATP-dependent DNA helicase [K03655; EC 5.6.2.4]
* recB (XAC4336): exodeoxyribonuclease V beta chain [K03582; EC 3.1.11.5]
* recC (XAC4337): exodeoxyribonuclease V gamma chain [K03583; EC 3.1.11.5]
* recD (XAC4335): exodeoxyribonuclease V alpha chain [K03581; EC 3.1.11.5]
* dnaE1 (XAC1406): DNA polymerase III alpha chain [K02337; EC 2.7.7.7]
* dnaN (XAC0002): DNA polymerase III beta chain [K02338; EC 2.7.7.7]
* dnaX (XAC1109): DNA polymerase III tau and gamma subunits [K02343; EC 2.7.7.7]
* holA (XAC2779): DNA polymerase III delta subunit [K02340; EC 2.7.7.7]
* holB (XAC1132): DNA polymerase III delta' subunit [K02341; EC 2.7.7.7]
* dnaQ (XAC1090): DNA polymerase III epsilon chain [K02342; EC 2.7.7.7]
* holC (XAC3558): DNA polymerase III holoenzyme chi subunit [K02339; EC 2.7.7.7]
* priA (XAC3818): primosomal protein N' [K04066; EC 5.6.2.4]
